A KEGG organism pathway
Organism: Porphyromonas endodontalis (Prokaryotes > Bacteria > Bacteroidota > Porphyromonas)
Projected from a reference pathway through KEGG orthologs, so not all of it need apply to this organism.

Reactions
* L-Tyrosine => L-Tyrosyl-tRNA(Tyr). ATP + L-Tyrosine + tRNA(Tyr) <=> AMP + Diphosphate + L-Tyrosyl-tRNA(Tyr) (R02918, EC 6.1.1.1). Catalysed by tyrosyl-tRNA synthetase: tyrS (LA319_03535).
* L-Alanine => L-Alanyl-tRNA. ATP + L-Alanine + tRNA(Ala) <=> AMP + Diphosphate + L-Alanyl-tRNA (R03038, EC 6.1.1.7). Catalysed by alanyl-tRNA synthetase: alaS (LA319_06480).
* L-Arginine => L-Arginyl-tRNA(Arg). ATP + L-Arginine + tRNA(Arg) <=> AMP + Diphosphate + L-Arginyl-tRNA(Arg) (R03646, EC 6.1.1.19). Catalysed by arginyl-tRNA synthetase: argS (LA319_01835).
* L-Asparagine => L-Asparaginyl-tRNA(Asn). ATP + L-Asparagine + tRNA(Asn) <=> AMP + Diphosphate + L-Asparaginyl-tRNA(Asn) (R03648, EC 6.1.1.22). Catalysed by asparaginyl-tRNA synthetase: asnS (LA319_05005).
* L-Cysteine => L-Cysteinyl-tRNA(Cys). ATP + L-Cysteine + tRNA(Cys) <=> AMP + Diphosphate + L-Cysteinyl-tRNA(Cys) (R03650, EC 6.1.1.16). Catalysed by cysteinyl-tRNA synthetase: cysS (LA319_05410).
* L-Glutamine => Glutaminyl-tRNA. ATP + L-Glutamine + tRNA(Gln) <=> AMP + Diphosphate + Glutaminyl-tRNA (R03652, EC 6.1.1.18). Catalysed by glutaminyl-tRNA synthetase: LA319_02270.
* Glycine => Glycyl-tRNA(Gly). ATP + Glycine + tRNA(Gly) <=> AMP + Diphosphate + Glycyl-tRNA(Gly) (R03654, EC 6.1.1.14). Catalysed by glycyl-tRNA synthetase: LA319_06920.
* L-Histidine => L-Histidyl-tRNA(His). ATP + L-Histidine + tRNA(His) <=> AMP + Diphosphate + L-Histidyl-tRNA(His) (R03655, EC 6.1.1.21). Catalysed by histidyl-tRNA synthetase: hisS (LA319_06660).
* L-Isoleucine => L-Isoleucyl-tRNA(Ile). ATP + L-Isoleucine + tRNA(Ile) <=> AMP + Diphosphate + L-Isoleucyl-tRNA(Ile) (R03656, EC 6.1.1.5). Catalysed by isoleucyl-tRNA synthetase: ileS (LA319_05690).
* L-Leucine => L-Leucyl-tRNA. ATP + L-Leucine + tRNA(Leu) <=> AMP + Diphosphate + L-Leucyl-tRNA (R03657, EC 6.1.1.4). Catalysed by leucyl-tRNA synthetase: leuS (LA319_01080).
* L-Lysine => L-Lysyl-tRNA. ATP + L-Lysine + tRNA(Lys) <=> AMP + Diphosphate + L-Lysyl-tRNA (R03658, EC 6.1.1.6). Catalysed by lysyl-tRNA synthetase, class II: lysS (LA319_07345).
* L-Methionine => L-Methionyl-tRNA. ATP + L-Methionine + tRNA(Met) <=> AMP + Diphosphate + L-Methionyl-tRNA (R03659, EC 6.1.1.10). Catalysed by methionyl-tRNA synthetase: metG (LA319_02845).
* L-Methionyl-tRNA + 10-Formyltetrahydrofolate <=> Tetrahydrofolate + N-Formylmethionyl-tRNA (R03940, EC 2.1.2.9). Catalysed by methionyl-tRNA formyltransferase: fmt (LA319_03165).
* L-Phenylalanine => L-Phenylalanyl-tRNA(Phe). ATP + L-Phenylalanine + tRNA(Phe) <=> AMP + Diphosphate + L-Phenylalanyl-tRNA(Phe) (R03660, EC 6.1.1.20). Catalysed by phenylalanyl-tRNA synthetase alpha chain: pheS (LA319_02210); phenylalanyl-tRNA synthetase beta chain: pheT (LA319_07900).
* L-Proline => L-Prolyl-tRNA(Pro). ATP + L-Proline + tRNA(Pro) <=> AMP + Diphosphate + L-Prolyl-tRNA(Pro) (R03661, EC 6.1.1.15). Catalysed by prolyl-tRNA synthetase: proS (LA319_05365).
* L-Serine => L-Seryl-tRNA(Ser). ATP + L-Serine + tRNA(Ser) <=> AMP + Diphosphate + L-Seryl-tRNA(Ser) (R03662, EC 6.1.1.11). Catalysed by seryl-tRNA synthetase: serS (LA319_04825).
* L-Threonine => L-Threonyl-tRNA(Thr). ATP + L-Threonine + tRNA(Thr) <=> AMP + Diphosphate + L-Threonyl-tRNA(Thr) (R03663, EC 6.1.1.3). Catalysed by threonyl-tRNA synthetase: thrS (LA319_06130).
* L-Tryptophan => L-Tryptophanyl-tRNA(Trp). ATP + L-Tryptophan + tRNA(Trp) <=> AMP + Diphosphate + L-Tryptophanyl-tRNA(Trp) (R03664, EC 6.1.1.2). Catalysed by tryptophanyl-tRNA synthetase: trpS (LA319_02805).
* L-Valine => L-Valyl-tRNA(Val). ATP + L-Valine + tRNA(Val) <=> AMP + Diphosphate + L-Valyl-tRNA(Val) (R03665, EC 6.1.1.9). Catalysed by valyl-tRNA synthetase: LA319_05285.
* L-Aspartate => L-Aspartyl-tRNA(Asp). tRNA(Asp) + L-Aspartate + ATP <=> L-Aspartyl-tRNA(Asp) + Diphosphate + AMP (R05577, EC 6.1.1.12). Catalysed by aspartyl-tRNA synthetase: aspS (LA319_04995).
* L-Glutamate => L-Glutamyl-tRNA(Glu). tRNA(Glu) + L-Glutamate + ATP <=> L-Glutamyl-tRNA(Glu) + Diphosphate + AMP (R05578, EC 6.1.1.17). Catalysed by glutamyl-tRNA synthetase: gltX (LA319_07760).
* L-Serine => L-Seryl-tRNA(Sec). ATP + L-Serine + tRNA(Sec) <=> AMP + Diphosphate + L-Seryl-tRNA(Sec) (R08218, EC 6.1.1.11). Catalysed by seryl-tRNA synthetase: serS.

Other genes on the map
* LA319_00875: tRNA-Ala [K14218]
* LA319_01585: tRNA-Ala [K14218]
* LA319_07655: tRNA-Ala [K14218]
* LA319_06235: tRNA-Ala [K14218]
* LA319_04955: tRNA-Arg [K14219]
* LA319_01780: tRNA-Arg [K14219]
* LA319_02990: tRNA-Arg [K14219]
* LA319_06215: tRNA-Arg [K14219]
* LA319_03610: tRNA-Asn [K14220]
* LA319_04675: tRNA-Asn [K14220]
* LA319_03080: tRNA-Asp [K14221]
* LA319_07845: tRNA-Cys [K14222]
* LA319_06680: tRNA-Gln [K14223]
* LA319_01870: tRNA-Gln [K14223]
* LA319_03785: tRNA-Glu [K14224]
* LA319_03795: tRNA-Glu [K14224]
* LA319_01420: tRNA-Gly [K14225]
* LA319_02840: tRNA-Gly [K14225]
* LA319_05890: tRNA-Gly [K14225]
* LA319_04890: tRNA-Gly [K14225]
* LA319_04075: tRNA-His [K14226]
* LA319_00880: tRNA-Ile [K14227]
* LA319_01590: tRNA-Ile [K14227]
* LA319_07660: tRNA-Ile [K14227]
* LA319_08565: tRNA-Leu [K14228]
* LA319_05885: tRNA-Leu [K14228]
* LA319_01220: tRNA-Leu [K14228]
* LA319_03070: tRNA-Leu [K14228]
* LA319_03075: tRNA-Leu [K14228]
* LA319_04950: tRNA-Lys [K14229]
* LA319_08625: tRNA-Lys [K14229]
* LA319_07915: tRNA-Ile [K14230]
* LA319_02640: tRNA-Met [K14230]
* LA319_07865: tRNA-Met [K14230]
* LA319_03860: tRNA-Phe [K14231]
* LA319_06490: tRNA-Pro [K14232]
* LA319_01785: tRNA-Pro [K14232]
* LA319_07105: tRNA-Pro [K14232]
* LA319_04515: tRNA-Ser [K14233]
* LA319_07930: tRNA-Ser [K14233]
* LA319_07785: tRNA-Ser [K14233]
* LA319_00685: tRNA-Ser [K14233]
* LA319_05275: tRNA-Thr [K14234]
* LA319_03385: tRNA-Thr [K14234]
* LA319_05855: tRNA-Thr [K14234]
* LA319_03395: tRNA-Trp [K14235]
* LA319_03380: tRNA-Tyr [K14236]
* LA319_05895: tRNA-Tyr [K14236]
* LA319_01460: tRNA-Val [K14237]
* LA319_01455: tRNA-Val [K14237]

Name of this pathway: Aminoacyl-tRNA biosynthesis - Porphyromonas endodontalis
KEGG pathway pend00970
Class: Genetic Information Processing > Translation
